S-adenosyl-L-methionine biosynthesis in Deinococcus reticulitermitis

Class: Amino-acid biosynthesis. Proteins placed by automatic annotation (unreviewed entries).

Sub-pathway: S-adenosyl-L-methionine from L-methionine
Step 1 of 1: methionine adenosyltransferase (EC 2.5.1.6). Genes: metK (SAMN04488058_1209, A0A1H7BV28)
  L-methionine + ATP + H2O = S-adenosyl-L-methionine + phosphate + diphosphate [RHEA:21080]
